Organism: Acinetobacter haemolyticus CIP 64.3 = MTCC 9819. Proteins placed by automatic annotation (unreviewed entries).

Sub-pathway: pyridoxine 5'-phosphate from D-erythrose 4-phosphate
Step 2 of 5: 4-phosphoerythronate dehydrogenase (EC 1.1.1.290). Genes: pdxB (F927_01841, N9F4I8)
  4-phospho-D-erythronate + NAD(+) = (R)-3-hydroxy-2-oxo-4-phosphooxybutanoate + NADH + H(+) [RHEA:18829]
Step 3 of 5: phosphoserine transaminase (EC 2.6.1.52). Genes: serC (F927_00417, N9GVF2)
  O-phospho-L-serine + 2-oxoglutarate = 3-phosphooxypyruvate + L-glutamate [RHEA:14329]
  4-(phosphooxy)-L-threonine + 2-oxoglutarate = (R)-3-hydroxy-2-oxo-4-phosphooxybutanoate + L-glutamate [RHEA:16573]
Step 4 of 5: 4-hydroxythreonine-4-phosphate dehydrogenase (EC 1.1.1.262). Genes: pdxA (F927_02638, N9GHG4)
  4-(phosphooxy)-L-threonine + NAD(+) = 3-amino-2-oxopropyl phosphate + CO2 + NADH [RHEA:32275]
Step 5 of 5: pyridoxine 5'-phosphate synthase (EC 2.6.99.2). Genes: pdxJ (F927_03173, N9G7F9)
  3-amino-2-oxopropyl phosphate + 1-deoxy-D-xylulose 5-phosphate = pyridoxine 5'-phosphate + phosphate + 2 H2O + H(+) [RHEA:15265]

Pathway: pyridoxine 5'-phosphate biosynthesis (cofactor biosynthesis) in Acinetobacter haemolyticus CIP 64.3 = MTCC 9819.
